Organism: Phyllostachys edulis
Source: MapMan bin assignment (PLAZA 5.0)

Genes assigned to this bin (1):
- PH02Gene03205

MapMan bin: Protein biosynthesis > translation initiation > Pre-Initiation Complex (PIC) module > eIF2 Met-tRNA binding factor activity > eIF2-alpha kinase (GCN2)
Identifier: 17.4.1.2.5
Parent bin: Protein biosynthesis > translation initiation > Pre-Initiation Complex (PIC) module > eIF2 Met-tRNA binding factor activity
